Tricarboxylic acid cycle in Phaeodactylibacter xiamenensis

Class: Carbohydrate metabolism. Proteins placed by automatic annotation (unreviewed entries).

Sub-pathway: (S)-malate from fumarate
Step 1 of 1: fumarate hydratase (EC 4.2.1.2). Genes: fumC (IX84_05625, A0A098SC52)
  (S)-malate = fumarate + H2O [RHEA:12460]

Sub-pathway: isocitrate from oxaloacetate
Step 2 of 2: aconitate hydratase (EC 4.2.1.3). Genes: IX84_13120 (A0A098S6I9)
  citrate = D-threo-isocitrate [RHEA:10336]

Sub-pathway: succinate from succinyl-CoA (ligase route)
Step 1 of 1: succinate--CoA ligase (ADP-forming) (EC 6.2.1.5); succinate--CoA ligase (GDP-forming) (EC 6.2.1.4). Genes: sucC (IX84_25795, A0A098S0X7), sucD (IX84_14050, A0A098S989)
  succinate + ATP + CoA = succinyl-CoA + ADP + phosphate [RHEA:17661]
  GTP + succinate + CoA = succinyl-CoA + GDP + phosphate [RHEA:22120]

Not placed at a step:
Other members. Genes: IX84_07180 (A0A098S7C5)
